Organism: Alkalithermobacter paradoxus. Proteins placed by automatic annotation (unreviewed entries).

Sub-pathway: 7,8-dihydroneopterin triphosphate from GTP
Step 1 of 1: GTP cyclohydrolase I (EC 3.5.4.16). Genes: folE (CLOTH_03290, A0A1V4IBZ6)
  GTP + H2O = 7,8-dihydroneopterin 3'-triphosphate + formate + H(+) [RHEA:17473]

Pathway: 7,8-dihydroneopterin triphosphate biosynthesis (cofactor biosynthesis) in Alkalithermobacter paradoxus.
